A KEGG organism pathway
Organism: Arcobacter defluvii (Prokaryotes > Bacteria > Campylobacterota > Arcobacter)
Genes are placed on KEGG's reference pathway by orthology. The organism may not use every step.

[Reaction sequence 1]
(1) Acetyl-CoA <=> Acetyl phosphate. Acetyl-CoA + Orthophosphate <=> CoA + Acetyl phosphate (R00230, EC 2.3.1.8). Catalysed by phosphate acetyltransferase: pta (ADFLV_0638).
(2) Acetyl phosphate <=> Acetate. ATP + Acetate <=> ADP + Acetyl phosphate (R00315, EC 2.7.2.1). Catalysed by acetate kinase: ackA1 (ADFLV_0637), ackA2 (ADFLV_0639), ackA3 (ADFLV_0640).

[Further reactions]
- L-Glutamate => 2-Oxoglutarate. L-Glutamate + NAD+ + H2O <=> 2-Oxoglutarate + Ammonia + NADH + H+ (R00243, EC 1.4.1.2). Catalysed by glutamate dehydrogenase: gdh2 (ADFLV_2089).

This pathway is Taurine and hypotaurine metabolism - Arcobacter defluvii.
KEGG pathway adz00430
Class: Metabolism > Metabolism of other amino acids

[Modules complete in this genome]
- Phosphate acetyltransferase-acetate kinase pathway, acetyl-CoA => acetate (M00579)
